EMBL GEMs Kribbella catacumbae DSM 19601: Membrane Metabolism
Organism: Kribbella catacumbae DSM 19601
12 reactions and 4 genes.
The model file names no subsystems; reactions are grouped by the subsystem or pathway that their identifiers have in BiGG, VMH, KEGG or MetaCyc, so a group may be only a fragment of its pathway.

1. FASm220
   3 H+ + (S)-Methylmalonyl-CoA + 2 NADPH + Arachidic acid => CO2 + CoA + H2O + 2 NADP+ + Methyl behenic acid  (cytosol)
   Genes: WP_020392428.1

2. FASm240
   3 H+ + (S)-Methylmalonyl-CoA + 2 NADPH + Methyl behenic acid => CO2 + CoA + H2O + 2 NADP+ + Dimethyl lignoceric acid  (cytosol)
   Genes: WP_020392428.1

3. FASm260
   3 H+ + (S)-Methylmalonyl-CoA + 2 NADPH + Dimethyl lignoceric acid => CO2 + CoA + H2O + 2 NADP+ + Tri-methyl hexacosanoate  (cytosol)
   Genes: WP_020392428.1

4. FASm280
   3 H+ + (S)-Methylmalonyl-CoA + 2 NADPH + Tri-methyl hexacosanoate => CO2 + CoA + H2O + 2 NADP+ + Tetra-methyl octacosanoate  (cytosol)
   Genes: WP_020392428.1

5. PDIMAS
   2 H+ + 2 Tetra-methyl octacosanoate + Phthiocerol A => 2 H2O + Phthiocerol dimycocerosate A (Mtb)  (cytosol)

6. ARACHTA
   Acyl carrier protein + Arachidyl coenzyme A <=> CoA + Eicosanoyl-ACP (n-C20:0)  (cytosol)

7. PREPTHS
   14 H+ + 2 Malonyl-CoA + 2 (S)-Methylmalonyl-CoA + 10 NADPH + Eicosanoyl-ACP (n-C20:0) => 2 CO2 + 4 CoA + 5 H2O + 10 NADP+ + Phthiocerol precursor bound ACP  (cytosol)
   Genes: WP_020392428.1 and WP_063746069.1 and WP_083933214.1

8. PREPHACPH
   H2O + Phthiocerol precursor bound ACP => Acyl carrier protein + H+ + Phthiocerol precursor  (cytosol)

9. PREPTTA
   Acyl carrier protein + Phthiocerol precursor bound coenzyme A <=> CoA + Phthiocerol precursor bound ACP  (cytosol)

10. FACOALPREPH
   ATP + CoA + Phthiocerol precursor => AMP + Diphosphate + Phthiocerol precursor bound coenzyme A  (cytosol)
   Genes: WP_020384986.1

11. PHTHDLS
   H+ + Phthiocerol precursor => CO2 + Phthiodolone  (cytosol)

12. PHTHS
   S-Adenosyl-L-methionine + NADPH + Phthiodolone => S-Adenosyl-L-homocysteine + NADP+ + Phthiocerol A  (cytosol)